Protein glycosylation in Haloarcula taiwanensis

Class: Protein modification. Proteins placed by automatic annotation (unreviewed entries).

Other members. Genes: BVU17_01405 (A0A2H4ZUU7), BVU17_02285 (A0A2H4ZV99), BVU17_05845 (A0A2H4ZX55)
